Organism: Salinimonas marina. Proteins placed by automatic annotation (unreviewed entries).

Member: glycine hydroxymethyltransferase (EC 2.1.2.1). Genes: glyA (IT774_05290, A0A7S9DZ91)
  (6R)-5,10-methylene-5,6,7,8-tetrahydrofolate + glycine + H2O = (6S)-5,6,7,8-tetrahydrofolate + L-serine [RHEA:15481]
Member: methylenetetrahydrofolate reductase (NADH) (EC 1.5.1.54); methylenetetrahydrofolate reductase [NAD(P)H] (EC 1.5.1.20). Genes: metF (IT774_01510, A0A7S9DY02)
  (6S)-5-methyl-5,6,7,8-tetrahydrofolate + NAD(+) = (6R)-5,10-methylene-5,6,7,8-tetrahydrofolate + NADH + H(+) [RHEA:19821]
Member: methylenetetrahydrofolate dehydrogenase (NADP(+)) (EC 1.5.1.5); methenyltetrahydrofolate cyclohydrolase (EC 3.5.4.9). Genes: folD (IT774_04715, A0A7S9HDT1)
  (6R)-5,10-methylene-5,6,7,8-tetrahydrofolate + NADP(+) = (6R)-5,10-methenyltetrahydrofolate + NADPH [RHEA:22812]
  (6R)-5,10-methenyltetrahydrofolate + H2O = (6R)-10-formyltetrahydrofolate + H(+) [RHEA:23700]

Pathway: tetrahydrofolate interconversion (one-carbon metabolism) in Salinimonas marina.
